Coenzyme metabolism > iron-sulfur cluster assembly machinery > mitochondrial ISC system > assembly phase
Allium sativum, MapMan bin assignment (PLAZA 5.0)

Identifier: 7.11.2.1
Parent bin: Coenzyme metabolism > iron-sulfur cluster assembly machinery > mitochondrial ISC system
Child terms with annotated genes: Coenzyme metabolism > iron-sulfur cluster assembly machinery > mitochondrial ISC system > assembly phase > cysteine desulfurase (NFS1) (2); Coenzyme metabolism > iron-sulfur cluster assembly machinery > mitochondrial ISC system > assembly phase > scaffold protein (ISU) (2); Coenzyme metabolism > iron-sulfur cluster assembly machinery > mitochondrial ISC system > assembly phase > frataxin (3); Coenzyme metabolism > iron-sulfur cluster assembly machinery > mitochondrial ISC system > assembly phase > assembly factor (ISD11) (1); Coenzyme metabolism > iron-sulfur cluster assembly machinery > mitochondrial ISC system > assembly phase > adrenodoxin (6); Coenzyme metabolism > iron-sulfur cluster assembly machinery > mitochondrial ISC system > assembly phase > adrenodoxin oxidoreductase (2)

Coenzyme metabolism > iron-sulfur cluster assembly machinery > mitochondrial ISC system > assembly phase > cysteine desulfurase (NFS1) (2):
- Asa5G01955
- Asa0G00738

Coenzyme metabolism > iron-sulfur cluster assembly machinery > mitochondrial ISC system > assembly phase > scaffold protein (ISU) (2):
Asa8G06209, Asa8G05569

Coenzyme metabolism > iron-sulfur cluster assembly machinery > mitochondrial ISC system > assembly phase > frataxin (3):
- Asa0G04742
- Asa5G01935
- Asa7G06225

Coenzyme metabolism > iron-sulfur cluster assembly machinery > mitochondrial ISC system > assembly phase > assembly factor (ISD11) (1):
Asa4G00263

Coenzyme metabolism > iron-sulfur cluster assembly machinery > mitochondrial ISC system > assembly phase > adrenodoxin (6):
Asa1G01187, Asa3G03601, Asa4G03031, Asa6G01983, Asa6G03892, Asa7G00094

Coenzyme metabolism > iron-sulfur cluster assembly machinery > mitochondrial ISC system > assembly phase > adrenodoxin oxidoreductase (2):
Asa2G03489, Asa8G03346
